Isopentenyl diphosphate biosynthesis via DXP pathway in Candidatus Pseudothioglobus singularis PS1

Class: Isoprenoid biosynthesis. Proteins placed by automatic annotation (unreviewed entries).

Sub-pathway: isopentenyl diphosphate from 1-deoxy-D-xylulose 5-phosphate
Step 1 of 6: 1-deoxy-D-xylulose-5-phosphate reductoisomerase (EC 1.1.1.267). Genes: dxr (W908_08660, A0A0M5KS52)
  2-C-methyl-D-erythritol 4-phosphate + NADP(+) = 1-deoxy-D-xylulose 5-phosphate + NADPH + H(+) [RHEA:13717]
Step 2 of 6: 2-C-methyl-D-erythritol 4-phosphate cytidylyltransferase (EC 2.7.7.60). Genes: ispD (W908_02595, A0A0M4LZH7)
  2-C-methyl-D-erythritol 4-phosphate + CTP + H(+) = 4-CDP-2-C-methyl-D-erythritol + diphosphate [RHEA:13429]
Step 4 of 6: 2-C-methyl-D-erythritol 2,4-cyclodiphosphate synthase (EC 4.6.1.12). Genes: W908_02590 (A0A0M5KW34)
  4-CDP-2-C-methyl-D-erythritol 2-phosphate = 2-C-methyl-D-erythritol 2,4-cyclic diphosphate + CMP [RHEA:23864]
Step 5 of 6: (E)-4-hydroxy-3-methylbut-2-enyl-diphosphate synthase (flavodoxin) (EC 1.17.7.3). Genes: ispG (W908_02875, A0A0M4LZL2)
  (2E)-4-hydroxy-3-methylbut-2-enyl diphosphate + oxidized [flavodoxin] + H2O + 2 H(+) = 2-C-methyl-D-erythritol 2,4-cyclic diphosphate + reduced [flavodoxin] [RHEA:43604]
Step 6 of 6: 4-hydroxy-3-methylbut-2-enyl diphosphate reductase (EC 1.17.7.4). Genes: ispH (W908_07890, A0A0M4M3T4)
  isopentenyl diphosphate + 2 oxidized [2Fe-2S]-[ferredoxin] + H2O = (2E)-4-hydroxy-3-methylbut-2-enyl diphosphate + 2 reduced [2Fe-2S]-[ferredoxin] + 2 H(+) [RHEA:24488]
  dimethylallyl diphosphate + 2 oxidized [2Fe-2S]-[ferredoxin] + H2O = (2E)-4-hydroxy-3-methylbut-2-enyl diphosphate + 2 reduced [2Fe-2S]-[ferredoxin] + 2 H(+) [RHEA:24825]
